L-proline degradation into L-glutamate in Opisthorchis felineus

Class: Amino-acid degradation. Proteins placed by automatic annotation (unreviewed entries).

Sub-pathway: L-glutamate from L-proline
Step 2 of 2: L-glutamate gamma-semialdehyde dehydrogenase (EC 1.2.1.88). Genes: CRM22_010492 (A0A4S2KY15)
  L-glutamate 5-semialdehyde + NAD(+) + H2O = L-glutamate + NADH + 2 H(+) [RHEA:30235]
